Pyrimidine metabolism - Keratinibaculum paraultunense
KEGG pathway kpar00240
Organism: Keratinibaculum paraultunense (Prokaryotes > Bacteria > other Bacillota > Keratinibaculum)
Derived from the reference map by orthology, which does not show that the pathway is active here.
Class: Metabolism > Nucleotide metabolism

De novo pyrimidine biosynthesis, glutamine (+ PRPP) => UMP (module M00051, partly present):
(1) L-Glutamine => Carbamoyl phosphate. 2 ATP + L-Glutamine + HCO3- + H2O <=> 2 ADP + Orthophosphate + L-Glutamate + Carbamoyl phosphate (R00575, EC 6.3.5.5). Catalysed by carbamoyl-phosphate synthase large subunit: JL105_08025.
(2) Carbamoyl phosphate => N-Carbamoyl-L-aspartate. Carbamoyl phosphate + L-Aspartate <=> Orthophosphate + N-Carbamoyl-L-aspartate (R01397, EC 2.1.3.2). Catalysed by aspartate carbamoyltransferase catalytic subunit: pyrB (JL105_03050); aspartate carbamoyltransferase regulatory subunit: JL105_03055.
(3) N-Carbamoyl-L-aspartate <=> (S)-Dihydroorotate. (S)-Dihydroorotate + H2O <=> N-Carbamoyl-L-aspartate (R01993, EC 3.5.2.3). Catalysed by dihydroorotase: JL105_03060.
(4) (S)-Dihydroorotate <=> Orotate. (S)-Dihydroorotate + NAD+ <=> Orotate + H+ + NADH (R01869, EC 1.3.1.14). Catalysed by dihydroorotate dehydrogenase electron transfer subunit: JL105_03070; dihydroorotate dehydrogenase (NAD+) catalytic subunit: JL105_03075.
(5) Orotate + 5-Phospho-alpha-D-ribose 1-diphosphate <=> Orotidine 5'-phosphate. Orotidine 5'-phosphate + Diphosphate <=> Orotate + 5-Phospho-alpha-D-ribose 1-diphosphate (R01870, EC 2.4.2.10). Catalysed by orotate phosphoribosyltransferase: JL105_03080.
(6) Orotidine 5'-phosphate => UMP. Orotidine 5'-phosphate <=> UMP + CO2 (R00965, EC 4.1.1.23). Catalysed by orotidine-5'-phosphate decarboxylase: pyrF (JL105_03065).

Pyrimidine deoxyribonucleotide biosynthesis, UDP => dTTP (module M00938, partly present):
(1) UDP => dUDP. dUDP + Thioredoxin disulfide + H2O <=> Thioredoxin + UDP (R02018, EC 1.17.4.1). Catalysed by ribonucleoside-diphosphate reductase alpha chain: JL105_07335.
(2) dUDP <=> dUTP. Reaction R02331. No gene is listed for this step.
(3) dUTP => dUMP. dUTP + H2O <=> dUMP + Diphosphate (R02100, EC 3.6.1.23). Catalysed by dUTP diphosphatase: dut (JL105_05170).
(4) dUMP => dTMP. 5,10-Methylenetetrahydrofolate + dUMP + NADPH + H+ <=> Tetrahydrofolate + dTMP + NADP+ (R06613, EC 2.1.1.148). Catalysed by thymidylate synthase (FAD): JL105_09615.
(5) dTMP => dTDP. ATP + dTMP <=> ADP + dTDP (R02094, EC 2.7.4.9). Catalysed by dTMP kinase: JL105_00600.
(6) dTDP <=> dTTP. Reaction R02093. No gene is listed for this step.

Pyrimidine ribonucleotide biosynthesis, UMP => UDP/UTP,CDP/CTP (module M00052, partly present):
(1) UMP <=> UDP. ATP + UMP <=> ADP + UDP (R00158, EC 2.7.4.22). Catalysed by uridylate kinase: JL105_05260.
(2) UDP <=> UTP. Reaction R00156. No gene is listed for this step.
(3) UTP => CTP. ATP + UTP + Ammonia <=> ADP + Orthophosphate + CTP (R00571, EC 6.3.4.2). Catalysed by CTP synthase: JL105_08445. Alternatively: ATP + UTP + L-Glutamine + H2O <=> ADP + Orthophosphate + CTP + L-Glutamate (R00573, EC 6.3.4.2). Catalysed by CTP synthase: JL105_08445.
(4) CTP <=> CDP. Reaction R00570. No gene is listed for this step.

Further reactions:
  Uracil => UMP. UMP + Diphosphate <=> Uracil + 5-Phospho-alpha-D-ribose 1-diphosphate (R00966, EC 2.4.2.9). Catalysed by uracil phosphoribosyltransferase: upp (JL105_08310); pyrimidine operon attenuation protein / uracil phosphoribosyltransferase: pyrR (JL105_05750).
  UMP => Uridine. UMP + H2O <=> Uridine + Orthophosphate (R00963, EC 3.1.3.5). Catalysed by 5'/3'-nucleotidase: surE (JL105_11215); 5'-nucleotidase / UDP-sugar diphosphatase: JL105_01095, JL105_08930.
  Uridine => UMP. ATP + Uridine <=> ADP + UMP (R00964, EC 2.7.1.48). Catalysed by uridine kinase: udk (JL105_04535), JL105_07270.
  Uracil <=> Pseudouridine 5'-phosphate. Uracil + D-Ribose 5-phosphate <=> Pseudouridine 5'-phosphate + H2O (R01055, EC 4.2.1.70). Catalysed by pseudouridylate synthase: JL105_06305.
  Uridine => UMP. UTP + Uridine <=> UDP + UMP (R00967). Catalysed by uridine kinase: udk, JL105_07270.
  Uridine => UMP. GTP + Uridine <=> GDP + UMP (R00968, EC 2.7.1.48). Catalysed by uridine kinase: udk, JL105_07270.
  Uridine => UMP. ITP + Uridine <=> IDP + UMP (R00970). Catalysed by uridine kinase: udk, JL105_07270.
  Uridine <=> Uracil. Uridine + Orthophosphate <=> Uracil + alpha-D-Ribose 1-phosphate (R01876, EC 2.4.2.2). Catalysed by pyrimidine-nucleoside phosphorylase: JL105_04870.
  Uridine => UMP. dGTP + Uridine <=> dGDP + UMP (R01880). Catalysed by uridine kinase: udk, JL105_07270.
  Uridine => UMP. dTTP + Uridine <=> dTDP + UMP (R02097). Catalysed by uridine kinase: udk, JL105_07270.
  Uridine => UMP. dCTP + Uridine <=> dCDP + UMP (R02327). Catalysed by uridine kinase: udk, JL105_07270.
  Uridine => UMP. dUTP + Uridine <=> dUDP + UMP (R02332). Catalysed by uridine kinase: udk, JL105_07270.
  dUMP => dUDP. ATP + dUMP <=> ADP + dUDP (R02098, EC 2.7.4.9). Catalysed by dTMP kinase: JL105_00600.
  dUMP => Deoxyuridine. dUMP + H2O <=> Deoxyuridine + Orthophosphate (R02102, EC 3.1.3.5). Catalysed by 5'/3'-nucleotidase: surE; 5'-nucleotidase / UDP-sugar diphosphatase: JL105_01095, JL105_08930.
  Deoxyuridine => dUMP. ATP + Deoxyuridine <=> ADP + dUMP (R02099, EC 2.7.1.21). Catalysed by thymidine kinase: JL105_02605.
  Deoxyuridine <=> Uracil. Deoxyuridine + Orthophosphate <=> Uracil + 2-Deoxy-D-ribose 1-phosphate (R02484, EC 2.4.2.2). Catalysed by pyrimidine-nucleoside phosphorylase: JL105_04870.
  dTMP => Thymidine. dTMP + H2O <=> Thymidine + Orthophosphate (R01569, EC 3.1.3.5). Catalysed by 5'/3'-nucleotidase: surE; 5'-nucleotidase / UDP-sugar diphosphatase: JL105_01095, JL105_08930.
  Thymidine => dTMP. ATP + Thymidine <=> ADP + dTMP (R01567, EC 2.7.1.21). Catalysed by thymidine kinase: JL105_02605.
  Thymidine <=> Thymine + 2-Deoxy-D-ribose 1-phosphate. Thymidine + Orthophosphate <=> Thymine + 2-Deoxy-D-ribose 1-phosphate (R01570, EC 2.4.2.2). Catalysed by pyrimidine-nucleoside phosphorylase: JL105_04870.
  dTTP => dTMP. dTTP + H2O <=> dTMP + Diphosphate (R11323, EC 3.6.1.-). Catalysed by nucleoside triphosphate pyrophosphatase: maf (JL105_03690).
  UTP => UMP. UTP + H2O <=> UMP + Diphosphate (R00662, EC 3.6.1.-). Catalysed by nucleoside triphosphate pyrophosphatase: maf.
  UTP => dUTP. UTP + Formate <=> dUTP + CO2 + H2O (R11635, EC 1.1.98.6). Catalysed by ribonucleoside-triphosphate reductase (formate): JL105_03040.
  CTP => CMP. CTP + H2O <=> CMP + Diphosphate (R00515, EC 3.6.1.-). Catalysed by nucleoside triphosphate pyrophosphatase: maf.
  Cytosine <=> Cytidine. Cytidine + Orthophosphate <=> Cytosine + alpha-D-Ribose 1-phosphate (R02296, EC 2.4.2.2). Catalysed by pyrimidine-nucleoside phosphorylase: JL105_04870.
  Cytidine => CMP. ATP + Cytidine <=> ADP + CMP (R00513, EC 2.7.1.48). Catalysed by uridine kinase: udk, JL105_07270.
  CMP => Cytidine. CMP + H2O <=> Cytidine + Orthophosphate (R00511, EC 3.1.3.5). Catalysed by 5'/3'-nucleotidase: surE; 5'-nucleotidase / UDP-sugar diphosphatase: JL105_01095, JL105_08930.
  Cytidine => CMP. UTP + Cytidine <=> UDP + CMP (R00516). Catalysed by uridine kinase: udk, JL105_07270.
  CMP <=> CDP. ATP + CMP <=> ADP + CDP (R00512, EC 2.7.4.25). Catalysed by CMP/dCMP kinase: JL105_04985.
  CDP => dCDP. dCDP + Thioredoxin disulfide + H2O <=> Thioredoxin + CDP (R02024, EC 1.17.4.1). Catalysed by ribonucleoside-diphosphate reductase alpha chain: JL105_07335.
  dCMP => dUMP. dCMP + H2O <=> dUMP + Ammonia (R01663, EC 3.5.4.12). Catalysed by dCMP deaminase: JL105_10045.
  dCMP => Deoxycytidine. dCMP + H2O <=> Deoxycytidine + Orthophosphate (R01664, EC 3.1.3.5). Catalysed by 5'/3'-nucleotidase: surE; 5'-nucleotidase / UDP-sugar diphosphatase: JL105_01095, JL105_08930.
  dCMP <=> dCDP. ATP + dCMP <=> ADP + dCDP (R01665, EC 2.7.4.25). Catalysed by CMP/dCMP kinase: JL105_04985.
  Deoxycytidine => Deoxyuridine. Deoxycytidine + H2O <=> Deoxyuridine + Ammonia (R02485, EC 3.5.4.5). Catalysed by cytidine deaminase: JL105_04015.
  Cytidine => CMP. GTP + Cytidine <=> GDP + CMP (R00517, EC 2.7.1.48). Catalysed by uridine kinase: udk, JL105_07270.
  Cytidine => CMP. dATP + Cytidine <=> dADP + CMP (R01548). Catalysed by uridine kinase: udk, JL105_07270.
  Cytidine => Uridine. Cytidine + H2O <=> Uridine + Ammonia (R01878, EC 3.5.4.5). Catalysed by cytidine deaminase: JL105_04015.
  Cytidine => CMP. dGTP + Cytidine <=> dGDP + CMP (R02091). Catalysed by uridine kinase: udk, JL105_07270.
  Cytidine => CMP. dCTP + Cytidine <=> dCDP + CMP (R02371). Catalysed by uridine kinase: udk, JL105_07270.
  Cytidine => CMP. dUTP + Cytidine <=> dUDP + CMP (R02372). Catalysed by uridine kinase: udk, JL105_07270.
  CTP => dCTP. CTP + Formate <=> dCTP + CO2 + H2O (R11636, EC 1.1.98.6). Catalysed by ribonucleoside-triphosphate reductase (formate): JL105_03040.
  Pseudouridine => Pseudouridine 5'-phosphate. ATP + Pseudouridine <=> ADP + Pseudouridine 5'-phosphate (R03315, EC 2.7.1.83). Catalysed by pseudouridine kinase: JL105_06310.
  3'-UMP => Uridine. 3'-UMP + H2O <=> Uridine + Orthophosphate (R01877, EC 3.1.3.6). Catalysed by 5'/3'-nucleotidase: surE.
  3'-CMP => Cytidine. 3'-CMP + H2O <=> Cytidine + Orthophosphate (R02370, EC 3.1.3.6). Catalysed by 5'/3'-nucleotidase: surE.
